Subunit: NPM2
Organism: Homo sapiens

Predicted complexes listed under this subunit:
1. NPM2, GOPC [hu.MAP3]
2. NPM2, GOPC, FKBP11 [hu.MAP3]